EMBL GEMs Nitrospira japonica: Vitamins and Cofactor Biosynthesis
Organism: Nitrospira japonica
7 reactions and 5 genes.
The model file names no subsystems; reactions are grouped by the subsystem or pathway that their identifiers have in BiGG, VMH, KEGG or MetaCyc, so a group may be only a fragment of its pathway.

- 4-Amino-5-hydroxymethyl-2-methylpyrimidine + CTP => 4-Amino-2-methyl-5-phosphomethylpyrimidine + CDP + H+ in the cytosol. Hydroxymethylpyrimidine kinase (CTP), encoded by WP_080886745.1.
- 4-Amino-5-hydroxymethyl-2-methylpyrimidine + UTP => 4-Amino-2-methyl-5-phosphomethylpyrimidine + H+ + UDP in the cytosol. Hydroxymethylpyrimidine kinase (UTP), encoded by WP_080886745.1.
- 4-Amino-5-hydroxymethyl-2-methylpyrimidine + GTP => 4-Amino-2-methyl-5-phosphomethylpyrimidine + GDP + H+ in the cytosol. Hydroxymethylpyrimidine kinase (GTP), encoded by WP_080886745.1.
- FADH2 + H+ + 5,10-Methylenetetrahydrofolate => 5-Methyltetrahydrofolate + FAD in the cytosol. 5,10-methylenetetrahydrofolate reductase (FADH2) (EC 1.7.99.5), encoded by WP_080886414.1.
- D-4'-Phosphopantothenate + CTP + L-Cysteine => N-((R)-4-Phosphopantothenoyl)-L-cysteine + CDP + H+ + Phosphate in the cytosol. Phosphopantothenate-cysteine ligase (EC 6.3.2.5), encoded by WP_080887782.1.
- 2 S-Adenosyl-L-methionine + Coproporphyrinogen III + 2 NADPH + 2 Ferredoxin (oxidized form 4:2) => 2 CO2 + 2 5'-Deoxyadenosine + 2 H+ + 2 L-Methionine + 2 NADP+ + Protoporphyrinogen IX + 2 Ferredoxin (reduced form 4:2) in the cytosol. Oxygen Independent coproporphyrinogen-III oxidase, encoded by WP_080887539.1.
- 2-C-methyl-D-erythritol 2,4-cyclodiphosphate + H+ + Ferredoxin (reduced form 4:2) => 1-hydroxy-2-methyl-2-(E)-butenyl 4-diphosphate + H2O + Ferredoxin (oxidized form 4:2) in the cytosol. 2C-methyl-D-erythritol 2,4 cyclodiphosphate dehydratase, encoded by WP_080886467.1.

Genes: WP_080887539.1, WP_080886745.1, WP_080886467.1, WP_080886414.1, WP_080887782.1